Organism: Chloebia gouldiae. Proteins placed by automatic annotation (unreviewed entries).

Member: non-specific serine/threonine protein kinase (EC 2.7.11.1). Genes: DV515_00013126 (A0A3L8S2Y0)
  L-seryl-[protein] + ATP = O-phospho-L-seryl-[protein] + ADP + H(+) [RHEA:17989]
  L-threonyl-[protein] + ATP = O-phospho-L-threonyl-[protein] + ADP + H(+) [RHEA:46608]
Member: small monomeric GTPase (EC 3.6.5.2). Genes: DV515_00013263 (A0A3L8S1S8)
  GTP + H2O = GDP + phosphate + H(+) [RHEA:19669]
Other members. Genes: DV515_00019537 (A0A3L8Q4G7), DV515_00019145 (A0A3L8Q5J0), DV515_00018834 (A0A3L8Q6G4), DV515_00018653 (A0A3L8Q6W7), DV515_00018786 (A0A3L8Q704), DV515_00017294 (A0A3L8QX89), DV515_00017284 (A0A3L8R0I4), DV515_00016518 (A0A3L8RRT5), DV515_00016408 (A0A3L8RSG0), DV515_00016424 (A0A3L8RTZ0), DV515_00015678 (A0A3L8RUJ5), DV515_00015463 (A0A3L8RV48), DV515_00015972 (A0A3L8RV90), DV515_00015395 (A0A3L8RVA8), DV515_00015891 (A0A3L8RVB5), DV515_00015785 (A0A3L8RVS0), DV515_00015096 (A0A3L8RWL4), DV515_00014967 (A0A3L8RWT8), DV515_00014709 (A0A3L8RX88), DV515_00014630 (A0A3L8RXF7), DV515_00014424 (A0A3L8RY47), DV515_00013798 (A0A3L8S013), DV515_00014271 (A0A3L8S030), DV515_00013678 (A0A3L8S081), DV515_00013387 (A0A3L8S1I1), DV515_00013119 (A0A3L8S1V1), DV515_00013196 (A0A3L8S1V5), DV515_00013245 (A0A3L8S2C4), DV515_00012923 (A0A3L8S2K5), DV515_00012755 (A0A3L8S3D9), DV515_00012035 (A0A3L8S4N3), DV515_00012045 (A0A3L8S4Q0), DV515_00011590 (A0A3L8S5V5), DV515_00011512 (A0A3L8S5W6), DV515_00011966 (A0A3L8S5Y0), DV515_00011324 (A0A3L8S6M7), DV515_00011263 (A0A3L8S6N8), DV515_00011397 (A0A3L8S771), DV515_00011428 (A0A3L8S7M4), DV515_00010916 (A0A3L8S7U4), DV515_00010749 (A0A3L8S890), DV515_00010418 (A0A3L8S9X5), DV515_00009844 (A0A3L8SB65), DV515_00009524 (A0A3L8SBE2), DV515_00010059 (A0A3L8SBF9), DV515_00010078 (A0A3L8SBJ2), DV515_00009439 (A0A3L8SBK7), DV515_00009545 (A0A3L8SBN9), DV515_00009712 (A0A3L8SBS1), DV515_00009309 (A0A3L8SD03), DV515_00009424 (A0A3L8SDI3), DV515_00008924 (A0A3L8SDK5), DV515_00008829 (A0A3L8SE81), DV515_00008730 (A0A3L8SES4), DV515_00008400 (A0A3L8SFU2), DV515_00008059 (A0A3L8SGC8), DV515_00007820 (A0A3L8SGG0), DV515_00008271 (A0A3L8SGI9), DV515_00007505 (A0A3L8SH90), DV515_00007771 (A0A3L8SI72), DV515_00006940 (A0A3L8SJ68), DV515_00007100 (A0A3L8SJ99), DV515_00006911 (A0A3L8SJP1), DV515_00006535 (A0A3L8SKD9), DV515_00006312 (A0A3L8SKL9), DV515_00006469 (A0A3L8SKQ7), DV515_00006431 (A0A3L8SKT9), DV515_00005841 (A0A3L8SM49), DV515_00005654 (A0A3L8SM66), DV515_00005468 (A0A3L8SMJ6), DV515_00005738 (A0A3L8SMM4), DV515_00005277 (A0A3L8SN98), DV515_00005469 (A0A3L8SNS3), DV515_00004589 (A0A3L8SPU9), DV515_00004060 (A0A3L8SRI7), DV515_00004269 (A0A3L8SRV5), RNF8 (DV515_00004301, A0A3L8SRY1), DV515_00003624 (A0A3L8SS96), DV515_00003721 (A0A3L8SSB6), DV515_00003667 (A0A3L8SSR9), DV515_00003735 (A0A3L8SSV9), DV515_00003987 (A0A3L8SSY1), DV515_00003487 (A0A3L8STC3), DV515_00003305 (A0A3L8STX6), DV515_00003325 (A0A3L8SU20), DV515_00004132 (A0A3L8SU70), DV515_00002889 (A0A3L8SU76), DV515_00002721 (A0A3L8SV04), DV515_00002701 (A0A3L8SV25), DV515_00003666 (A0A3L8SV56), DV515_00003811 (A0A3L8SV73), DV515_00002613 (A0A3L8SV89), DV515_00003803 (A0A3L8SVJ3), DV515_00002262 (A0A3L8SW62), DV515_00002371 (A0A3L8SWV3), DV515_00002171 (A0A3L8SWY8), DV515_00001807 (A0A3L8SXB3), DV515_00002009 (A0A3L8SXN4), DV515_00001535 (A0A3L8SYC0), DV515_00001380 (A0A3L8SYN4), DV515_00001819 (A0A3L8SZF5), DV515_00000751 (A0A3L8T041), DV515_00000231 (A0A3L8T0A5), DV515_00000194 (A0A3L8T0I5), DV515_00000517 (A0A3L8T0R4), DV515_00000460 (A0A3L8T0V3), DV515_00000376 (A0A3L8T1F8), DV515_00000437 (A0A3L8T2R1)

Pathway: protein ubiquitination (protein modification) in Chloebia gouldiae.
